Organism: Candidatus Xenolissoclinum pacificiensis L6. Proteins placed by automatic annotation (unreviewed entries).

Sub-pathway: dUMP from dCTP (dUTP route)
Step 2 of 2: dUTP diphosphatase (EC 3.6.1.23). Genes: dut (P857_338, W2V1U7)
  dUTP + H2O = dUMP + diphosphate + H(+) [RHEA:10248]

Pathway: dUMP biosynthesis (pyrimidine metabolism) in Candidatus Xenolissoclinum pacificiensis L6.
